# Nucleotide metabolism > purines > salvage pathway > adenine phosphoribosyltransferase

Organism: Eragrostis curvula
Source: MapMan bin assignment (PLAZA 5.0)

Genes assigned to this bin (6):
EJB05_00703, EJB05_20809, EJB05_20812, EJB05_20817, EJB05_20819, EJB05_38846

Identifier: 6.1.3.1
Parent bin: Nucleotide metabolism > purines > salvage pathway
